Organism: Brassica oleracea var. oleracea. Proteins placed by automatic annotation (unreviewed entries).

Sub-pathway: L-homoserine from L-aspartate
Step 1 of 3: aspartate kinase (EC 2.7.2.4). Genes: Bo2g011180 (A0A0D3AIT5), Bo3g009580 (A0A0D3B125), Bo9g167860 (A0A0D3EFT8)
  L-aspartate + ATP = 4-phospho-L-aspartate + ADP [RHEA:23776]
Step 1 of 3: aspartate kinase (EC 2.7.2.4); homoserine dehydrogenase (EC 1.1.1.3). Genes: Bo1g021950 (A0A0D3A4H5), Bo5g065830 (A0A0D3CF48)
  L-aspartate + ATP = 4-phospho-L-aspartate + ADP [RHEA:23776]
  L-homoserine + NADP(+) = L-aspartate 4-semialdehyde + NADPH + H(+) [RHEA:15761]
Step 3 of 3: homoserine dehydrogenase (EC 1.1.1.3). Genes: Bo9g150080 (A0A0D3EDK0)
  L-homoserine + NADP(+) = L-aspartate 4-semialdehyde + NADPH + H(+) [RHEA:15761]

Sub-pathway: L-methionine from L-homocysteine (MetE route)
Step 1 of 1: 5-methyltetrahydropteroyltriglutamate--homocysteine S-methyltransferase (EC 2.1.1.14). Genes: Bo2g014090 (A0A0D3AJM6), Bo3g012860 (A0A0D3B1Q4), Bo3g015480 (A0A0D3B267), Bo3g057170 (A0A0D3B9K2), Bo5g148720 (A0A0D3CMZ2), Bo9g150140 (A0A0D3EDK6), Bo9g159630 (A0A0D3EEL1)
  5-methyltetrahydropteroyltri-L-glutamate + L-homocysteine = tetrahydropteroyltri-L-glutamate + L-methionine [RHEA:21196]

Not placed at a step:
Other members. Genes: Bo2g041340 (A0A0D3AM20), Bo5g020090 (A0A0D3CA95)

Pathway: L-methionine biosynthesis via de novo pathway (amino-acid biosynthesis) in Brassica oleracea var. oleracea.
